# Protein biosynthesis > ribosome biogenesis > large ribosomal subunit (LSU) > LSU processome > pre-60S ribosomal subunit nuclear assembly > assembly factor (NOP4)

Organism: Fragaria vesca
Source: MapMan bin assignment (PLAZA 5.0)

Genes assigned to this bin (3):
- FvH4_7g12280
- FvH4_7g06403
- FvH4_2g09800

Identifier: 17.1.2.2.1.2
Parent bin: Protein biosynthesis > ribosome biogenesis > large ribosomal subunit (LSU) > LSU processome > pre-60S ribosomal subunit nuclear assembly
